L-valine biosynthesis in Tritonibacter horizontis

Class: Amino-acid biosynthesis. Proteins placed by automatic annotation (unreviewed entries).

Sub-pathway: L-valine from pyruvate
Step 1 of 4: acetolactate synthase (EC 2.2.1.6). Genes: ilvH (TRIHO_29230, A0A132BV75), ilvI_2 (TRIHO_29240, A0A132BW47)
  2 pyruvate + H(+) = (2S)-2-acetolactate + CO2 [RHEA:25249]
Step 2 of 4: ketol-acid reductoisomerase (NADP(+)) (EC 1.1.1.86); ketol-acid reductoisomerase [NAD(P)(+)] (EC 1.1.1.383). Genes: ilvC (TRIHO_11470, A0A132C0D5)
  (2R)-2,3-dihydroxy-3-methylbutanoate + NADP(+) = (2S)-2-acetolactate + NADPH + H(+) [RHEA:22068]
  (2R,3R)-2,3-dihydroxy-3-methylpentanoate + NADP(+) = (S)-2-ethyl-2-hydroxy-3-oxobutanoate + NADPH + H(+) [RHEA:13493]
Step 3 of 4: dihydroxy-acid dehydratase (EC 4.2.1.9). Genes: ilvD (TRIHO_37060, A0A132BU02)
  (2R,3R)-2,3-dihydroxy-3-methylpentanoate = (S)-3-methyl-2-oxopentanoate + H2O [RHEA:27694]
  (2R)-2,3-dihydroxy-3-methylbutanoate = 3-methyl-2-oxobutanoate + H2O [RHEA:24809]
Step 4 of 4: branched-chain-amino-acid transaminase (EC 2.6.1.42). Genes: ilvE_1 (TRIHO_02860, A0A132C4F3)
  L-leucine + 2-oxoglutarate = 4-methyl-2-oxopentanoate + L-glutamate [RHEA:18321]
  L-valine + 2-oxoglutarate = 3-methyl-2-oxobutanoate + L-glutamate [RHEA:24813]
  L-isoleucine + 2-oxoglutarate = (S)-3-methyl-2-oxopentanoate + L-glutamate [RHEA:24801]
